Glycogen degradation in Samsonia erythrinae

Class: Glycan degradation. Proteins placed by automatic annotation (unreviewed entries).

Other members. Genes: glgX (EDC54_107105, A0A4R3VKT3)
